Glycogen biosynthesis in Paraflavitalea soli

Class: Glycan biosynthesis. Proteins placed by automatic annotation (unreviewed entries).

Member: starch synthase (EC 2.4.1.21). Genes: glgA (D3H65_11000, A0A3B7MME3)
  [(1->4)-alpha-D-glucosyl](n) + ADP-alpha-D-glucose = [(1->4)-alpha-D-glucosyl](n+1) + ADP + H(+) [RHEA:18189]
Other members. Genes: glgB (D3H65_10925, A0A3B7MMB0)
